# Fatty Acid Biosynthesis (SMP0441109, PW457249)

Organism: Halococcus morrhuae DSM 1307
Category: Metabolite Pathway / Metabolic
Propagated by homology from SMP0000919

## Proteins
Pyruvate dehydrogenase

## Genes in the diagram
C448_12146, C448_15194, lysJ, C448_15259, C448_02833, C448_11506, hflX, C448_11516, C448_02054

## Compounds and other labels in the diagram
(3R)-3-Hydroxyacyl-[acyl-carrier protein] ; 2,3,4-saturated fatty acyl-[acp] ; 3-oxo-cis-Δ5-dodecenoyl-[acp] ; 3-Oxoacyl-[acyl-carrier protein]; a (3R)-hydroxy cis Δ5-dodecenoyl-[acp]; acetoacetyl-[acp]; Acetyl-CoA; Adenosine diphosphate; Adenosine triphosphate; a holo-[acyl-carrier protein]; a malonyl-[acp]; an (R)-3-hydroxydecanoyl-[acp] ; an acetyl-[acp]; a trans-Δ2-decenoyl-[acp] ; Carbon dioxide; cis-Δ3-decenoyl-ACP; cis-Δ5-dodecenoyl-[acp] ; Coenzyme A; Fatty acid; Hydrogen carbonate; Hydrogen Ion; Malonyl-CoA; NAD; NADH; NAD  H+; NADP; NADPH; Phosphate; trans-2-enoyl-[acyl-carrier protein]; trans-Δ3-cis-Δ5-dodecenoyl-[acp]; Water

## Description
The fatty acid biosynthesis starts from acetyl-CoA reacting either with a holo-[acp] through a 3-oxoacyl-[acp] synthase 3 resulting in an acetyl-[acp] or react with hydrogen carbonate through an ATP driven acetyl-CoA carboxylase resulting in a malonyl-CoA. Malonyl-CoA reacts with a holo-acp] through a malonyl-CoA-ACP transacylase resulting in a malonyl-[acp]. This compound can react with a KASI protein resulting in an acetyl-[acp]. A malonyl-[acp] can also react with an acetyl-[acp] through KASI and KASII or with acetyl-CoA through a beta-ketoacyl-ACP synthase to produce an acetoacetyl-[acp]. An acetoacetyl-[acp] is also known as a 3-oxoacyl-[acp]. A 3-oxoacyl-[acp] is reduced through a NDPH mediated 3-oxoacyl-[acp] reductase resulting in a (3R)-3-hydroxyacyl-[acp] (R3 hydroxydecanoyl-[acp]) which can either join the fatty acid metabolism, be dehydrated by an 3R-hydroxymyristoyl-[acp] dehydratase to produce a trans-2-enoyl-[acp] or be dehydrated by a hydroxydecanoyl-[acp] to produce a trans-delta2 decenoyl-[acp]. Trans-2-enoyl-[acp] is reduced by a NADH driven enoyl-[acp] reductase resulting in a 2,3,4-saturated fatty acyl-[acp]. This product then reacts with malonyl-[acp] through KASI and KASII resulting in a holo-acyl carrier protein and a 3- oxoacyl-[acp]. Trans-delta2 decenoyl-[acp] reacts with a 3-hydroxydecanoyl-[acp] dehydrase producing a cis-delta 3-decenoyl-ACP. This product then reacts with KASI to produce a 3-oxo-cis-delta5-dodecenoyl-[acp], which in turn is reduced by a NADPH driven 3-oxoacyl-[acp] resulting in a 3R-hydroxy cis delta5-dodecenoyl-acp. This product is dehydrated by a (3R)-hydroxymyristoyl-[acp] dehydratase resulting in a trans-delta 3- cis-delta 5-dodecenoyl-[acp] which in turn is reduced by a NADH driven enoyl-[acp] reductase resulting in a cis-delta5-dodecenoyl-acp which becomes a metabolite of fatty acid metabolism